Organism: Priestia aryabhattai. Proteins placed by automatic annotation (unreviewed entries).

Sub-pathway: iminoaspartate from L-aspartate (oxidase route)
Step 1 of 1: L-aspartate oxidase (EC 1.4.3.16). Genes: HNP21_003372 (A0A7W3RFV1)
  L-aspartate + O2 = iminosuccinate + H2O2 [RHEA:25876]

Sub-pathway: nicotinate D-ribonucleotide from nicotinate
Step 1 of 1: nicotinate phosphoribosyltransferase (EC 6.3.4.21). Genes: HNP21_001547 (A0A7W3N8M6), HNP21_002604 (A0A7W3RF38)
  5-phospho-alpha-D-ribose 1-diphosphate + nicotinate + ATP + H2O = nicotinate beta-D-ribonucleotide + ADP + phosphate + diphosphate [RHEA:36163]

Sub-pathway: quinolinate from L-kynurenine
Step 2 of 3: kynureninase (EC 3.7.1.3). Genes: kynU (HNP21_000139, A0A7W3N622)
  L-kynurenine + H2O = anthranilate + L-alanine + H(+) [RHEA:16813]
  3-hydroxy-L-kynurenine + H2O = 3-hydroxyanthranilate + L-alanine + H(+) [RHEA:25143]
Step 3 of 3: 3-hydroxyanthranilate 3,4-dioxygenase (EC 1.13.11.6). Genes: nbaC (HNP21_000127, A0A7W3RDB8)
  3-hydroxyanthranilate + O2 = (2Z,4Z)-2-amino-3-carboxymuconate 6-semialdehyde [RHEA:17953]

Sub-pathway: quinolinate from iminoaspartate
Step 1 of 1: quinolinate synthase (EC 2.5.1.72). Genes: nadA (HNP21_003374, A0A7W3RFQ3)
  iminosuccinate + dihydroxyacetone phosphate = quinolinate + phosphate + 2 H2O + H(+) [RHEA:25888]

Sub-pathway: nicotinate D-ribonucleotide from quinolinate
Step 1 of 1: nicotinate-nucleotide diphosphorylase (carboxylating) (EC 2.4.2.19). Genes: HNP21_003373 (A0A7W3RGC0)
  nicotinate beta-D-ribonucleotide + CO2 + diphosphate = quinolinate + 5-phospho-alpha-D-ribose 1-diphosphate + 2 H(+) [RHEA:12733]

Sub-pathway: deamido-NAD(+) from nicotinate D-ribonucleotide
Step 1 of 1: nicotinate-nucleotide adenylyltransferase (EC 2.7.7.18). Genes: nadD (HNP21_001546, A0A7W3N8L8), nadD (HNP21_003441, A0A7W3NCA1)
  nicotinate beta-D-ribonucleotide + ATP + H(+) = deamido-NAD(+) + diphosphate [RHEA:22860]

Sub-pathway: NAD(+) from deamido-NAD(+) (ammonia route)
Step 1 of 1: NAD(+) synthase (EC 6.3.1.5). Genes: nadE (HNP21_001545, A0A7W3N8M3), nadE (HNP21_002605, A0A7W3RFL6)
  deamido-NAD(+) + NH4(+) + ATP = AMP + diphosphate + NAD(+) + H(+) [RHEA:21188]

Pathway: NAD(+) biosynthesis (cofactor biosynthesis) in Priestia aryabhattai.
